2769485.3 (emmamglass/ProbioticsAndWomensHealth): Fatty acid biosynthesis
Organism: Parvimonas parva
8 reactions and 3 genes.
The model file names no subsystems; reactions are grouped by the subsystem or pathway that their identifiers have in BiGG, VMH, KEGG or MetaCyc, so a group may be only a fragment of its pathway.
Gene identifiers with a prefix, such as pmic:NW74_07035, appear to be sequence matches in KEGG and can belong to other species.

1. (3R)-3-Hydroxypalmitoyl-[acyl-carrier-protein]:NADP+ oxidoreductase (rxn31257_c), EC 1.1.1.100, 2.3.1.85, 2.3.1.86
   R-3-hydroxypalmitoyl-acyl-carrierprotein- + NADP + 2 H+ <-> 3-oxohexadecanoyl-acp + NADPH  (cytosol)
   Genes: pmic:NW74_07035 or dwd:DSCW_59060

2. 3-Oxo-Dodecanoyl-[Acyl-Carrier Protein] Reductase (rxn38489_c), EC 1.1.1.100, 2.3.1.85, 2.3.1.86
   D-3-Hydroxydodecanoyl-[acp] + NADP <-> 3-oxododecanoyl-acp + NADPH  (cytosol)
   Genes: pmic:NW74_07035 or dwd:DSCW_59060

3. (3R)-3-Hydroxydecanoyl-[acyl-carrier-protein]:NADP+ oxidoreductase (rxn31255_c), EC 1.1.1.100, 2.3.1.85, 2.3.1.86
   (R)-3-Hydroxydecanoyl-[acyl-carrier protein] + NADP <-> 3-oxodecanoyl-acp + NADPH + H+  (cytosol)
   Genes: pmic:NW74_07035 or dwd:DSCW_59060

4. (3R)-3-Hydroxybutanoyl-[acyl-carrier protein]:NADP+ oxidoreductase (rxn31254_c), EC 1.1.1.100, 2.3.1.85, 2.3.1.86
   (R)-3-Hydroxybutanoyl-[acyl-carrier protein] + NADP <-> Acetoacetyl-ACP + NADPH  (cytosol)
   Genes: pmic:NW74_07035 or dwd:DSCW_59060

5. 3-Oxo-Meristoyl-[Acyl-Carrier Protein] Reductase (rxn38492_c), EC 1.1.1.100, 2.3.1.85, 2.3.1.86
   HMA + NADP <-> 3-oxotetradecanoyl-acp + NADPH  (cytosol)
   Genes: pmic:NW74_07035 or dwd:DSCW_59060

6. (3R)-3-Hydroxyoctanoyl-[acyl-carrier-protein]:NADP+ oxidoreductase (rxn31256_c), EC 1.1.1.100, 2.3.1.85, 2.3.1.86
   (R)-3-Hydroxyoctanoyl-[acyl-carrier protein] + NADP <-> 3-oxooctanoyl-acp + NADPH + H+  (cytosol)
   Genes: pmic:NW74_07035 or dwd:DSCW_59060

7. 3-Hydroxyhexanoyl-[Acyl-Carrier Protein] Reductase (rxn38484_c), EC 1.1.1.100, 2.3.1.85, 2.3.1.86
   D-3-Hydroxyhexanoyl-[acp] + NADP <-> 3-Oxohexanoyl-[acp] + NADPH  (cytosol)
   Genes: pmic:NW74_07035 or dwd:DSCW_59060

8. Acyl-Coenzyme A Ligase (rxn37337_c), EC 6.2.1.3
   Palmitate + ATP + CoA -> Palmitoyl-CoA + PPi + AMP + H+  (cytosol)
   Genes: fgo:C4N16_05650